A KEGG organism pathway
Organism: Methylogaea oryzae (Prokaryotes > Bacteria > other Gammaproteobacteria > Methylogaea)
The steps and any description are KEGG's general ones. This genome's genes are matched to them by orthology.
Only part of this genome's gene assignments is listed here.

## Reaction sequence 1
Step 1: Phosphatidate => CDP-diacylglycerol. CTP + Phosphatidate <=> Diphosphate + CDP-diacylglycerol (R01799, EC 2.7.7.41). Catalysed by phosphatidate cytidylyltransferase: cdsA (MoryE10_13460).
Step 2: CDP-diacylglycerol => Phosphatidylserine. CDP-diacylglycerol + L-Serine <=> CMP + Phosphatidylserine (R01800, EC 2.7.8.8). Catalysed by CDP-diacylglycerol---serine O-phosphatidyltransferase: pssA (MoryE10_22430).
Step 3: Phosphatidylserine => Phosphatidylethanolamine. Phosphatidylserine <=> Phosphatidylethanolamine + CO2 (R02055, EC 4.1.1.65). Catalysed by phosphatidylserine decarboxylase: psd (MoryE10_20040).

## Further reactions
  1,2-Diacyl-sn-glycerol => Phosphatidate. ATP + 1,2-Diacyl-sn-glycerol <=> ADP + Phosphatidate (R02240, EC 2.7.1.107). Catalysed by diacylglycerol kinase (ATP): dgkA_1 (MoryE10_07310), dgkA_2 (MoryE10_10190).
  sn-Glycerol 3-phosphate <=> Glycerone phosphate. sn-Glycerol 3-phosphate + NAD+ <=> Glycerone phosphate + NADH + H+ (R00842, EC 1.1.1.94). Catalysed by glycerol-3-phosphate dehydrogenase (NAD(P)+): gpsA (MoryE10_22250).
  1-Acyl-sn-glycerol 3-phosphate => Phosphatidate. Phosphatidate + CoA <=> 1-Acyl-sn-glycerol 3-phosphate + Acyl-CoA (R02241, EC 2.3.1.51). Catalysed by 1-acyl-sn-glycerol-3-phosphate acyltransferase: lptA_2 (MoryE10_23470).
  sn-Glycerol 3-phosphate <=> Glycerone phosphate. sn-Glycerol 3-phosphate + NADP+ <=> Glycerone phosphate + NADPH + H+ (R00844, EC 1.1.1.94). Catalysed by glycerol-3-phosphate dehydrogenase (NAD(P)+): gpsA.
  sn-Glycerol 3-phosphate => 1-Acyl-sn-glycerol 3-phosphate. Acyl phosphate + sn-Glycerol 3-phosphate <=> 1-Acyl-sn-glycerol 3-phosphate + Orthophosphate (R12241, EC 2.3.1.275). Catalysed by acyl phosphate:glycerol-3-phosphate acyltransferase: plsY (MoryE10_31900).
  2-Acyl-sn-glycero-3-phosphoethanolamine => Phosphatidylethanolamine. Acyl-[acyl-carrier protein] + 2-Acyl-sn-glycero-3-phosphoethanolamine <=> Acyl-carrier protein + Phosphatidylethanolamine (R04864, EC 2.3.1.40). Catalysed by acyl-[acyl-carrier-protein]-phospholipid O-acyltransferase / long-chain-fatty-acid--[acyl-carrier-protein] ligase: aas (MoryE10_34130).
  CDP-diacylglycerol => Phosphatidylglycerophosphate. CDP-diacylglycerol + sn-Glycerol 3-phosphate <=> CMP + Phosphatidylglycerophosphate (R01801, EC 2.7.8.5). Catalysed by CDP-diacylglycerol---glycerol-3-phosphate 3-phosphatidyltransferase: pgsA (MoryE10_12900).
  CDP-diacylglycerol + Phosphatidylglycerol => Cardiolipin. Phosphatidylglycerol + CDP-diacylglycerol <=> Cardiolipin + CMP (R02030, EC 2.7.8.41). Catalysed by cardiolipin synthase (CMP-forming): MoryE10_24920.

Name of this pathway: Glycerophospholipid metabolism - Methylogaea oryzae
KEGG pathway moz00564
Class: Metabolism > Lipid metabolism

## Modules complete in this genome
  Phosphatidylethanolamine (PE) biosynthesis, PA => PS => PE (M00093)
